[NiFe] hydrogenase maturation in Chromobacterium alticapitis

Class: Protein modification. Proteins placed by automatic annotation (unreviewed entries).

Member. Genes: hypF (C2I19_14155, A0A2S5DEC5)
  C-terminal L-cysteinyl-[HypE protein] + carbamoyl phosphate + ATP + H2O = C-terminal S-carboxamide-L-cysteinyl-[HypE protein] + AMP + phosphate + diphosphate + H(+) [RHEA:55636]
